# Helicobacter pylori SHIM-011

Carbohydrate-active enzymes of this genome, by CAZy family (locus or protein name [GenBank protein]).
Taxonomy ID: 210
Lineage: cellular organisms; Bacteria; Pseudomonadati; Campylobacterota; Epsilonproteobacteria; Campylobacterales; Helicobacteraceae; Helicobacter
Glycoside Hydrolases (GH) in 3 proteins; GlycosylTransferases (GT) in 28 proteins; Carbohydrate Esterases (CE) in 1 proteins; Carbohydrate-Binding Modules (CBM) in 1 proteins

GH23
  HG563_03560 [QQX49540.1]
GH23+CBM50
  HG563_07610 [QQX48891.1]
GH33
  HG563_03880 [QQX48228.1]
GT2
  HG563_00495 [QQX48982.1]
GT4
  HG563_04925 [QQX48407.1]
GT8
  HG563_00760 [QQX49032.1]
  HG563_05290 [QQX48472.1]
  HG563_05295 [QQX48473.1]
  HG563_06725 [QQX48733.1]
GT9
  HG563_05710 (WaaF) [QQX48550.1]
  HG563_06180 [QQX48633.1]
  HG563_02395 [QQX49330.1]
  HG563_01505 (WaaC) [QQX49167.1]
GT10
  HG563_05135 [QQX48445.1]
GT11
  HG563_00455 (fragment) [QQX48974.1]
  HG563_00450 (Futc1) (fragment) [QQX48973.1]
GT19
  HG563_02505 [QQX49349.1]
GT25
  HG563_02820 [QQX49410.1]
  HG563_03680 (fragment) [QQX49563.1]
  HG563_03685 (fragment) [QQX49564.1]
  HG563_03690 [QQX49565.1]
  HG563_02710 [QQX49389.1]
GT28
  HG563_05535 (MurG) [QQX48517.1]
GT30
  HG563_04720 (WaaA) [QQX48376.1]
GT42
  HG563_02620 [QQX49372.1]
  HG563_02625 [QQX49373.1]
GT51
  HG563_03790 [QQX49584.1]
GT119
  HG563_03125 [QQX49613.1]
  HG563_07550 [QQX48879.1]
GT121
  HG563_02155 [QQX49285.1]
GTnc
  HG563_01735 [QQX49603.1]
CE11
  HG563_02095 (LpxC) [QQX49273.1]